One subsystem of ecModel_batch (Yeast-Species-GEMs, ec_Kluyveromyces_marxianus_GEM), a genome-scale metabolic model of Kluyveromyces marxianus: 30 reactions and 13 genes.

reaction | equation | compartment | EC | gene rule | PMID
aldehyde dehydrogenase (3-aminopropanal, NAD) | 3-aminopropanal + H2O + NAD => beta-alanine + 2 H+ + NADH | cytoplasm | 1.2.1.3 | HFD1 [W0T710_KLUMD] or ALD3 [YMR169C] or ALD2 [W0T8I5_KLUMD] | -
acetaldehyde dehydrogenase | acetaldehyde + H2O + NAD => acetate + H+ + NADH | cytoplasm | 1.2.1.3 | HFD1 [W0T710_KLUMD] or ALD2 [W0T8I5_KLUMD] or ALD5 [W0TCX8_KLUMD] or ALD4 [YOR374W] | -
2-aminoadipate transaminase | 2-oxoadipic acid + L-glutamate => 2-oxoglutarate + L-2-aminoadipate | cytoplasm | 2.6.1.39, 2.6.1.57, 2.6.1.7 | YER152C [W0T9X1_KLUMD] or ARO8 [W0T517_KLUMD] or BNA3 [W0TD28_KLUMD] | -
L-erythro-4-hydroxyglutamate:2-oxoglutarate aminotransferase | 2-oxoglutarate + erythro-4-hydroxy-L-glutamic acid => 4-hydroxy-2-oxoglutarate + L-glutamate | cytoplasm | 2.6.1.1 | AAT2 [W0T8Z5_KLUMD] | -
histidinol-phosphate transaminase | 3-(imidazol-4-yl)-2-oxopropyl dihydrogen phosphate + L-glutamate => 2-oxoglutarate + L-histidinol phosphate | cytoplasm | 2.6.1.9 | HIS5 [W0TI35_KLUMD] | -
phenylalanine transaminase | 2-oxoglutarate + L-phenylalanine => keto-phenylpyruvate + L-glutamate | cytoplasm | 2.6.1.39, 2.6.1.57 | ARO8 [W0T517_KLUMD] | -
phenylpyruvate decarboxylase | H+ + keto-phenylpyruvate => CO2 + phenylacetaldehyde | cytoplasm | 4.1.1.43 | ARO10 [W0T6L6_KLUMD] | -
aldehyde dehydrogenase (phenylacetaldehyde, NAD) | H2O + NAD + phenylacetaldehyde => 2 H+ + NADH + phenylacetic acid | cytoplasm | 1.2.1.3 | ALD3 [YMR169C] or ALD2 [W0T8I5_KLUMD] | -
tryptophan transaminase | keto-phenylpyruvate + L-tryptophan => indole-3-pyruvate + L-phenylalanine | cytoplasm | 2.6.1.57, 2.6.1.7 | ARO9 [W0THV6_KLUMD] | -
phenylalanine transaminase | L-phenylalanine + pyruvate => keto-phenylpyruvate + L-alanine | cytoplasm | 2.6.1.57, 2.6.1.7 | ARO9 [W0THV6_KLUMD] | -
phenylalanine transaminase (reversible) | keto-phenylpyruvate + L-glutamate => 2-oxoglutarate + L-phenylalanine | cytoplasm | 2.6.1.39, 2.6.1.57 | ARO8 [W0T517_KLUMD] | -
tryptophan transaminase | 2-oxoglutarate + L-tryptophan => indole-3-pyruvate + L-glutamate | cytoplasm | 2.6.1.39, 2.6.1.57 | ARO8 [W0T517_KLUMD] | -
tyrosine transaminase | 3-(4-hydroxyphenyl)pyruvate + L-glutamate => 2-oxoglutarate + L-tyrosine | cytoplasm | 2.6.1.39, 2.6.1.57 | ARO8 [W0T517_KLUMD] | -
2-aminoadipate transaminase (reversible) | 2-oxoglutarate + L-2-aminoadipate => 2-oxoadipic acid + L-glutamate | cytoplasm | 2.6.1.39, 2.6.1.57, 2.6.1.7 | YER152C [W0T9X1_KLUMD] or ARO8 [W0T517_KLUMD] or BNA3 [W0TD28_KLUMD] | -
aspartate transaminase (reversible) (arm) | L-glutamate + oxaloacetate => pmet_r_0216_REV | cytoplasm | - | AAT2 [W0T8Z5_KLUMD] or AAT1 [W0T718_KLUMD] | -
aspartate transaminase (reversible) (No1) | 4.8393e-07 prot_W0T8Z5 + pmet_r_0216_REV => 2-oxoglutarate + L-aspartate | cytoplasm | - | AAT2 [W0T8Z5_KLUMD] | -
tyrosine transaminase (reversible) | 2-oxoglutarate + L-tyrosine => 3-(4-hydroxyphenyl)pyruvate + L-glutamate | cytoplasm | 2.6.1.39, 2.6.1.57 | ARO8 [W0T517_KLUMD] | -
tyrosine transaminase | 3-(4-hydroxyphenyl)pyruvate + L-alanine => L-tyrosine + pyruvate | cytoplasm | 2.6.1.57, 2.6.1.7 | ARO9 [W0THV6_KLUMD] | -
tyrosine transaminase (reversible) | L-tyrosine + pyruvate => 3-(4-hydroxyphenyl)pyruvate + L-alanine | cytoplasm | 2.6.1.57, 2.6.1.7 | ARO9 [W0THV6_KLUMD] | -
phenylalanine transaminase (reversible) | keto-phenylpyruvate + L-alanine => L-phenylalanine + pyruvate | cytoplasm | 2.6.1.57, 2.6.1.7 | ARO9 [W0THV6_KLUMD] | -
aspartate transaminase (arm) | 2-oxoglutarate + L-aspartate => pmet_r_0216 | cytoplasm | - | AAT2 [W0T8Z5_KLUMD] or AAT1 [W0T718_KLUMD] | -
aspartate transaminase (No1) | pmet_r_0216 + 8.6266e-07 prot_W0T8Z5 => L-glutamate + oxaloacetate | cytoplasm | - | AAT2 [W0T8Z5_KLUMD] | -
aspartate transaminase (No2) | pmet_r_0216 + 8.6266e-07 prot_W0T718 => L-glutamate + oxaloacetate | cytoplasm | - | AAT1 [W0T718_KLUMD] | -
aspartate transaminase (reversible) (No2) | 4.8393e-07 prot_W0T718 + pmet_r_0216_REV => 2-oxoglutarate + L-aspartate | cytoplasm | - | AAT1 [W0T718_KLUMD] | -
aspartate transaminase | 2-oxoglutarate + L-aspartate => L-glutamate + oxaloacetate | peroxisome | 2.6.1.1 | AAT2 [W0T8Z5_KLUMD] | -
tyrosine transaminase | 3-(4-hydroxyphenyl)pyruvate + L-glutamate => 2-oxoglutarate + L-tyrosine | peroxisome | 2.6.1.1 | AAT2 [W0T8Z5_KLUMD] | -
L-erythro-4-hydroxyglutamate:2-oxoglutarate aminotransferase | 2-oxoglutarate + erythro-4-hydroxy-L-glutamic acid => 4-hydroxy-2-oxoglutarate + L-glutamate | peroxisome | 2.6.1.1 | AAT2 [W0T8Z5_KLUMD] | -
aspartate transaminase (reversible) | L-glutamate + oxaloacetate => 2-oxoglutarate + L-aspartate | peroxisome | 2.6.1.1 | AAT2 [W0T8Z5_KLUMD] | -
aspartate transaminase (No1) | L-glutamate [mitochondrion] + oxaloacetate [mitochondrion] + 4.8393e-07 prot_W0T718 [cytoplasm] => 2-oxoglutarate [mitochondrion] + L-aspartate [mitochondrion] | several | - | AAT1 [W0T718_KLUMD] | -
L-erythro-4-hydroxyglutamate:2-oxoglutarate aminotransferase (No1) | 2-oxoglutarate [mitochondrion] + erythro-4-hydroxy-L-glutamic acid [mitochondrion] + 8.6266e-07 prot_W0T718 [cytoplasm] => 4-hydroxy-2-oxoglutarate [mitochondrion] + L-glutamate [mitochondrion] | several | - | AAT1 [W0T718_KLUMD] | -

Subsystem: Phenylalanine metabolism